Pathway: Biosynthesis of various antibiotics - Streptomyces incarnatus
KEGG pathway sinn00998
Organism: Streptomyces incarnatus (Prokaryotes > Bacteria > Actinomycetota > Streptomyces)
Projected from a reference pathway through KEGG orthologs, so not all of it need apply to this organism.
Class: Metabolism > Biosynthesis of other secondary metabolites

Reactions:
  Anthraniloyl-CoA => 2-Methylquinolin-4-ol. Anthraniloyl-CoA + 2 Malonyl-CoA <=> 2-Methylquinolin-4-ol + 3 CO2 + 3 CoA (R12049, EC 2.3.1.-). Catalysed by acyl carrier protein: ABB07_09505, ABB07_26375, ABB07_32285.
  Phosphoenolpyruvate <=> 3-Phosphonopyruvate (R00661, EC 5.4.2.9). Catalysed by phosphoenolpyruvate phosphomutase: ABB07_09595.
  1-Deoxypentalenate => Pentalenate. 1-Deoxypentalenate + Reduced ferredoxin + Oxygen <=> Pentalenate + Oxidized ferredoxin + H2O (R10158, EC 1.14.15.11). Catalysed by pentalenic acid synthase: ABB07_01780, ABB07_03150.
  O-Phospho-L-serine => N-[(2S)-2-Amino-2-carboxyethyl]-L-glutamate. O-Phospho-L-serine + L-Glutamate <=> N-[(2S)-2-Amino-2-carboxyethyl]-L-glutamate + Orthophosphate (R11705, EC 2.5.1.140). Catalysed by N-(2-amino-2-carboxyethyl)-L-glutamate synthase: ABB07_37270.
